# Cyanoamino acid metabolism - Deinococcus proteolyticus
KEGG pathway dpt00460
Organism: Deinococcus proteolyticus (Prokaryotes > Bacteria > Deinococcota > Deinococcus)
Genes are placed on KEGG's reference pathway by orthology. The organism may not use every step.
Class: Metabolism > Metabolism of other amino acids

Reactions
L-Asparagine => L-Aspartate. L-Asparagine + H2O <=> L-Aspartate + Ammonia (R00485, EC 3.5.1.1). Catalysed by L-asparaginase: Deipr_0187.
Dhurrin => (S)-4-Hydroxymandelonitrile. Dhurrin + H2O <=> (S)-4-Hydroxymandelonitrile + beta-D-Glucose (R10035, EC 3.2.1.21). Catalysed by beta-glucosidase: Deipr_2282.
Glycine <=> L-Serine. 5,10-Methylenetetrahydrofolate + Glycine + H2O <=> Tetrahydrofolate + L-Serine (R00945, EC 2.1.2.1). Catalysed by glycine hydroxymethyltransferase: Deipr_1567.
Prunasin => Mandelonitrile. Prunasin + H2O <=> Mandelonitrile + D-Glucose (R02558, EC 3.2.1.21). Catalysed by beta-glucosidase: Deipr_2282.
Amygdalin => Prunasin. Prunasin + D-Glucose <=> Amygdalin + H2O (R02985, EC 3.2.1.21). Catalysed by beta-glucosidase: Deipr_2282.
Lotaustralin => (2R)-2-Hydroxy-2-methylbutanenitrile. Lotaustralin + H2O <=> (2R)-2-Hydroxy-2-methylbutanenitrile + beta-D-Glucose (R10039, EC 3.2.1.21). Catalysed by beta-glucosidase: Deipr_2282.
Linamarin => Acetone cyanohydrin. Linamarin + H2O <=> Acetone cyanohydrin + beta-D-Glucose (R10040, EC 3.2.1.21). Catalysed by beta-glucosidase: Deipr_2282.
